EMBL GEMs Acinetobacter defluvii WCHA30: Glycine, serine, alanine, and threonine metabolism
Organism: Acinetobacter defluvii WCHA30
3 reactions and 2 genes.
The model file names no subsystems; reactions are grouped by the subsystem or pathway that their identifiers have in BiGG, VMH, KEGG or MetaCyc, so a group may be only a fragment of its pathway.

1. HSDx, EC 1.1.1.3
   L-Homoserine + NAD+ <=> L-Aspartate 4-semialdehyde + H+ + NADH  (cytosol)
   Genes: WP_065995140.1

2. L-allo-Threonine Aldolase (THRA2i), EC 4.1.2.5
   L-Allo-threonine => Acetaldehyde + Glycine  (cytosol)
   Genes: WP_065994612.1

3. Threonine aldolase (THRAi), EC 4.1.2.5
   L-Threonine => Acetaldehyde + Glycine  (cytosol)
   Genes: WP_065994612.1